Pathway: Inositol phosphate metabolism - Candidatus Kaiserbacteria bacterium NC_groundwater_79_Ag_B-0.1um_58_26
KEGG pathway kbn00562
Organism: Candidatus Kaiserbacteria bacterium NC_groundwater_79_Ag_B-0.1um_58_26 (Prokaryotes > Bacteria > Bacteria incertae sedis > Bacteria candidate phyla)
Projected from a reference pathway through KEGG orthologs, so not all of it need apply to this organism.
Class: Metabolism > Carbohydrate metabolism

## Reactions
* 1D-myo-Inositol 3-phosphate => myo-Inositol. 1D-myo-Inositol 3-phosphate + H2O <=> myo-Inositol + Orthophosphate (R01187, EC 3.1.3.25). Catalysed by myo-inositol-1(or 4)-monophosphatase: HYS26_03625.
* Inositol 1-phosphate => myo-Inositol. Inositol 1-phosphate + H2O <=> myo-Inositol + Orthophosphate (R01185, EC 3.1.3.25). Catalysed by myo-inositol-1(or 4)-monophosphatase: HYS26_03625.
* Glycerone phosphate => D-Glyceraldehyde 3-phosphate. D-Glyceraldehyde 3-phosphate <=> Glycerone phosphate (R01015, EC 5.3.1.1). Catalysed by triosephosphate isomerase (TIM): HYS26_00920.
* myo-Inositol 4-phosphate => myo-Inositol. myo-Inositol 4-phosphate + H2O <=> myo-Inositol + Orthophosphate (R01186, EC 3.1.3.25). Catalysed by myo-inositol-1(or 4)-monophosphatase: HYS26_03625.
